CTP biosynthesis via de novo pathway in Theileria annulata

Class: Pyrimidine metabolism. Proteins placed by automatic annotation (unreviewed entries).

Sub-pathway: CTP from UDP
Step 2 of 2: CTP synthase (glutamine hydrolyzing) (EC 6.3.4.2). Genes: TA15425 (Q4UFH6)
  UTP + L-glutamine + ATP + H2O = CTP + L-glutamate + ADP + phosphate + 2 H(+) [RHEA:26426]
